Hypericibacter-adhaerens (paromita98/RECONSTRUCTION-OF-GENOME-SCALE-METABOLIC-MODEL): QUERCETIN-ANAERO-DEG
Organism: Hypericibacter adhaerens
7 reactions.

- Isosalipurpol => Naringenin in the cytosol. flavanone lyase (decyclizing) (EC 5.5.1.6), no gene assigned. KEGG R02446; MetaNetX MNXR107511.
- 2'-Hydroxychalcone => Flavanone in the cytosol. Flavanone lyase (decyclizing) (EC 5.5.1.6), no gene assigned. KEGG R02898; MetaNetX MNXR107811.
- Isoliquiritigenin => Liquiritigenin in the cytosol. flavanone lyase (decyclizing) (EC 5.5.1.6), no gene assigned. KEGG R06556; MetaNetX MNXR110347.
- Pinocembrin chalcone => Pinocembrin in the cytosol. flavanone lyase (decyclizing) (EC 5.5.1.6), no gene assigned. KEGG R07990; MetaNetX MNXR111573.
- Butein => Butin in the cytosol. flavanone lyase (decyclizing) (EC 5.5.1.6), no gene assigned. KEGG R07995; MetaNetX MNXR111578.
- 2'-Hydroxychalcone => (2S)-Flavanone in the cytosol. Flavanone lyase (decyclizing) (EC 5.5.1.6), no gene assigned.
- Taxifolin <=> Alphitonin-c0 in the cytosol. Taxofolin isomerase (EC 5.5.1.6), no gene assigned.